Coenzyme metabolism > pyridoxalphosphate biosynthesis > pyridoxal 5'-phosphate synthase complex > glutaminase component
Physcomitrium patens, MapMan bin assignment (MapMan store resource 542)

Identifier: 7.7.1.2
Parent bin: Coenzyme metabolism > pyridoxalphosphate biosynthesis > pyridoxal 5'-phosphate synthase complex

Genes assigned to this bin (2):
- pp3c18_20140v3.1
- pp3c19_5510v3.1
